Regulon: Solyc08g066510.2 targets
Species: Solanum lycopersicum
Database: PlantRegMap
Method: promoter scan with the factor's binding motif, no further support

Genes with the motif in their promoter (237):
ABCG23 AP2a ARF10B cgi1 GABA-TP3 kdsA MAPK14 PLDa1 PMM Solyc00g027640.1 Solyc00g033880.1 Solyc00g090630.1 Solyc00g097260.1 Solyc01g006340.2 Solyc01g008150.1 Solyc01g010650.2 Solyc01g014310.1 Solyc01g017690.1 Solyc01g020100.1 Solyc01g044540.1 Solyc01g056660.1 Solyc01g057800.1 Solyc01g067450.1 Solyc01g068170.2 Solyc01g087420.2
Solyc01g092950.2 Solyc01g094260.2 Solyc01g098680.2 Solyc01g110530.2 Solyc02g005100.2 Solyc02g011770.1 Solyc02g027080.1 Solyc02g032420.1 Solyc02g043910.1 Solyc02g062620.2 Solyc02g066850.1 Solyc02g070470.1 Solyc02g071650.1 Solyc02g078510.2 Solyc02g080020.1 Solyc02g081650.2 Solyc02g082240.1 Solyc02g083120.1 Solyc02g083880.2 Solyc02g086470.2 Solyc02g087070.2 Solyc02g089580.2 Solyc02g091890.1 Solyc03g033930.1 Solyc03g034130.2
Solyc03g059330.1 Solyc03g078640.1 Solyc03g083570.2 Solyc03g093660.1 Solyc03g096470.1 Solyc03g097890.1 Solyc03g112810.2 Solyc03g114240.2 Solyc03g114310.2 Solyc03g118560.1 Solyc03g119130.2 Solyc04g008050.2 Solyc04g008290.2 Solyc04g008730.2 Solyc04g010300.2 Solyc04g011610.1 Solyc04g011960.1 Solyc04g011980.1 Solyc04g011990.1 Solyc04g012040.2 Solyc04g014560.2 Solyc04g014720.2 Solyc04g015300.2 Solyc04g017610.2 Solyc04g017750.2
Solyc04g024410.1 Solyc04g025920.2 Solyc04g028430.1 Solyc04g045480.2 Solyc04g047880.1 Solyc04g049800.2 Solyc04g049900.1 Solyc04g050420.1 Solyc04g050430.1 Solyc04g054340.1 Solyc04g064820.2 Solyc04g076600.1 Solyc04g076890.2 Solyc04g080950.2 Solyc04g081050.1 Solyc04g081680.2 Solyc04g082980.1 Solyc05g012580.1 Solyc05g015990.1 Solyc05g016020.1 Solyc05g025940.1 Solyc05g026450.1 Solyc05g040050.1 Solyc05g041190.1 Solyc05g041600.1
Solyc05g047630.1 Solyc05g051560.2 Solyc05g051840.1 Solyc05g052790.2 Solyc05g053520.2 Solyc05g056160.2 Solyc06g008530.1 Solyc06g008940.2 Solyc06g009340.2 Solyc06g009990.1 Solyc06g011330.1 Solyc06g011450.1 Solyc06g011490.2 Solyc06g036140.1 Solyc06g036510.1 Solyc06g050750.1 Solyc06g060460.2 Solyc06g060510.1 Solyc06g060950.1 Solyc06g065590.2 Solyc06g065660.1 Solyc06g068270.2 Solyc06g072710.2 Solyc06g072790.2 Solyc06g073580.2
Solyc06g074380.2 Solyc06g075810.2 Solyc06g082650.2 Solyc06g082670.2 Solyc07g005310.1 Solyc07g005420.1 Solyc07g006150.2 Solyc07g006270.2 Solyc07g014650.2 Solyc07g016160.2 Solyc07g023990.1 Solyc07g037860.1 Solyc07g043550.2 Solyc07g047690.1 Solyc07g052020.1 Solyc07g054390.1 Solyc07g054610.2 Solyc07g055330.2 Solyc07g055340.2 Solyc07g055410.1 Solyc07g062150.2 Solyc07g063020.1 Solyc07g065970.1 Solyc07g066090.2 Solyc07g066340.2
Solyc07g066540.1 Solyc08g005420.2 Solyc08g006410.2 Solyc08g007070.2 Solyc08g008570.1 Solyc08g013700.1 Solyc08g014350.1 Solyc08g015990.2 Solyc08g016630.1 Solyc08g022060.1 Solyc08g062630.2 Solyc08g066550.2 Solyc08g066750.2 Solyc08g068520.2 Solyc08g068840.2 Solyc08g074810.1 Solyc08g076500.2 Solyc08g076630.1 Solyc08g079420.2 Solyc08g083020.2 Solyc09g007070.1 Solyc09g007960.1 Solyc09g015550.1 Solyc09g018770.1 Solyc09g031710.1
Solyc09g050000.1 Solyc09g064770.1 Solyc09g083100.1 Solyc09g092390.2 Solyc10g006730.1 Solyc10g008750.2 Solyc10g009450.1 Solyc10g009460.1 Solyc10g009580.2 Solyc10g017810.1 Solyc10g018620.1 Solyc10g018630.1 Solyc10g044530.1 Solyc10g044640.1 Solyc10g045420.1 Solyc10g047250.1 Solyc10g047890.1 Solyc10g050660.1 Solyc10g051140.1 Solyc10g074710.1 Solyc10g075080.1 Solyc10g076970.1 Solyc10g080270.1 Solyc10g081000.1 Solyc10g081960.1
Solyc10g083350.1 Solyc10g086190.1 Solyc10g086400.1 Solyc10g086560.1 Solyc10g086730.1 Solyc11g005600.1 Solyc11g007320.1 Solyc11g007370.1 Solyc11g010520.1 Solyc11g013360.1 Solyc11g017310.1 Solyc11g019960.1 Solyc11g020650.1 Solyc11g020850.1 Solyc11g032080.1 Solyc11g039730.1 Solyc11g039960.1 Solyc11g039980.1 Solyc11g044480.1 Solyc11g045000.1 Solyc11g065130.1 Solyc11g065160.1 Solyc11g068770.1 Solyc11g069390.1 Solyc12g007000.1
Solyc12g007320.1 Solyc12g010390.1 Solyc12g010400.1 Solyc12g014330.1 Solyc12g015670.1 Solyc12g040810.1 Solyc12g044720.1 Solyc12g063050.1 Solyc12g082690.1 Solyc12g094550.1 Solyc12g096520.1 Solyc12g100280.1
